1-deoxy-D-xylulose 5-phosphate biosynthesis in Klugiella xanthotipulae

Class: Metabolic intermediate biosynthesis. Proteins placed by automatic annotation (unreviewed entries).

Sub-pathway: 1-deoxy-D-xylulose 5-phosphate from D-glyceraldehyde 3-phosphate and pyruvate
Step 1 of 1: 1-deoxy-D-xylulose-5-phosphate synthase (EC 2.2.1.7). Genes: dxs (FB466_2112, A0A543HS58)
  D-glyceraldehyde 3-phosphate + pyruvate + H(+) = 1-deoxy-D-xylulose 5-phosphate + CO2 [RHEA:12605]
